CMP-3-deoxy-D-manno-octulosonate biosynthesis in Polynucleobacter wuianus

Class: Nucleotide-sugar biosynthesis. Proteins placed by automatic annotation (unreviewed entries).

Sub-pathway: CMP-3-deoxy-D-manno-octulosonate from 3-deoxy-D-manno-octulosonate and CTP
Step 1 of 1: 3-deoxy-manno-octulosonate cytidylyltransferase (EC 2.7.7.38). Genes: kdsB (A8O14_01520, A0A191UCW6)
  3-deoxy-alpha-D-manno-oct-2-ulosonate + CTP = CMP-3-deoxy-beta-D-manno-octulosonate + diphosphate [RHEA:23448]
